Organism: Arabidopsis lyrata
Source: AlyrataCyc enzyme list, placed on PMN pathways by enzyme name (computationally predicted pathway/genome database)

Reactions in order:
1. L-glutamate + L-cysteine + ATP => γ-L-glutamyl-L-cysteine + ADP + phosphate + H+ (EC 6.3.2.2)
   no enzyme is linked to this step in the database
2. glycine + γ-L-glutamyl-L-cysteine + ATP => glutathione + ADP + phosphate + H+ (EC 6.3.2.3)
   enzyme: glutathione synthetase, encoded by AL6G39640

Genes (1): AL6G39640

This is the pathway glutathione biosynthesis

Identifier: GLUTATHIONESYN-PWY
Pathway class: Reductant Biosynthesis
Part of: γ-glutamyl cycle
Evidence in the reference record: experimental

Summary (from the reference record of this pathway):
General background: The tripeptide thiol glutathione (GSH; L-γ-glutamyl-L-cysteinylglycine) is ubiquitous in the vast majority of organisms. It is considered the most abundant low-molecular weight plant thiol reaching concentrations up to 2-3 mM in the cytoplasm [PMID 11489184]. In plants glutathione is linked to many processes, particularly to such involved in protection against a variety of environmental stresses [PMID 1530873]. Glutathione is an antioxidant that counteracts reactive oxygen species thus reducing oxidative stress. It is recognized as a major player in detoxifying xenobiotics [PMID 16665956] by forming less reactive or storage conjugates catalyzed by GHS S-transferases [PMID 15012285]. Glutathione has also been reported to detoxify air pollutants such as ozone and sulfur dioxide [PMID 16668420]. GHS is discussed as important storage form of reduced sulfur regulating inter-organ sulfur allocation and its biosynthesis seems to be coupled with the sulfate assimilation pathway (see sulfate reduction II (assimilatory)) [PMID 12481075]. Moreover, glutathione appears to act as signaling compound and its homeostasis is crucial for various pathways involved in cellular defense and sulfur metabolism [PMID 11997376]. Another main function of glutathione is to dispose supra-optimal concentrations of heavy metals such as cadmium that might affect enzyme functions and metabolic networks in plants. As a precursor for phytochelatin, the principal metal-binding agent in plants, glutathione is considered a vital component for the detoxification of heavy metals [PMID 16594069] [PMID 11402187]. About the pathway: The biosynthesis of glutathione is universally catalyzed in all organisms by two enzymes, glutamate-cysteine ligase [PMID 7937837] [PMID 15180996] regarded as the rate-limiting step of the pathway [PMID 1112810] and glutathione synthetase [PMID 8612643] [PMID 8914526] [PMID 15302873]. Those two steps comprise the conversion of L- glutamate, L-cysteine, glycine and 2 ATP to glutathione. The regulation of the plant enzymes is unlike those reported from other eucaryotes. For the glutamate-cysteine ligase a conformational change has been observed as means to modify enzyme activities in response to redox conditions. That differs from mammalian enzymes that regulate activity through a regulatory subunit of the enzyme [PMID 15180996].
